Organism: Delftia lacustris. Proteins placed by automatic annotation (unreviewed entries).

Sub-pathway: L-alanine and anthranilate from L-kynurenine
Step 1 of 1: kynureninase (EC 3.7.1.3). Genes: kynU (I6G47_13725, A0A1H3M7B9)
  L-kynurenine + H2O = anthranilate + L-alanine + H(+) [RHEA:16813]
  3-hydroxy-L-kynurenine + H2O = 3-hydroxyanthranilate + L-alanine + H(+) [RHEA:25143]

Pathway: L-kynurenine degradation (amino-acid degradation) in Delftia lacustris.
